Organism: Brevibacterium marinum. Proteins placed by automatic annotation (unreviewed entries).

Sub-pathway: L-tryptophan from chorismate
Step 2 of 5: anthranilate phosphoribosyltransferase (EC 2.4.2.18). Genes: trpD (BKA07_002430, A0A846S133)
  N-(5-phospho-beta-D-ribosyl)anthranilate + diphosphate = 5-phospho-alpha-D-ribose 1-diphosphate + anthranilate [RHEA:11768]
Step 4 of 5: indole-3-glycerol-phosphate synthase (EC 4.1.1.48). Genes: trpC (BKA07_002567, A0A846S834)
  1-(2-carboxyphenylamino)-1-deoxy-D-ribulose 5-phosphate + H(+) = (1S,2R)-1-C-(indol-3-yl)glycerol 3-phosphate + CO2 + H2O [RHEA:23476]
Step 5 of 5: tryptophan synthase (EC 4.2.1.20). Genes: trpA (BKA07_002565, A0A846S1Y7), trpB (BKA07_002566, A0A846S638)
  (1S,2R)-1-C-(indol-3-yl)glycerol 3-phosphate + L-serine = D-glyceraldehyde 3-phosphate + L-tryptophan + H2O [RHEA:10532]

Pathway: L-tryptophan biosynthesis (amino-acid biosynthesis) in Brevibacterium marinum.
